# Citrate cycle (TCA cycle) - Tautonia plasticadhaerens
KEGG pathway tpla00020
Organism: Tautonia plasticadhaerens (Prokaryotes > Bacteria > Planctomycetota > Tautonia)
The steps and any description are KEGG's general ones. This genome's genes are matched to them by orthology.
Class: Metabolism > Carbohydrate metabolism

Citrate cycle (TCA cycle, Krebs cycle) (module M00009, complete in this genome):
1) Acetyl-CoA + Oxaloacetate <=> Citrate. Citrate + CoA <=> Acetyl-CoA + H2O + Oxaloacetate (R00351, EC 2.3.3.5). Catalysed by 2-methylcitrate synthase: citZ (ElP_39970), gltA_2 (ElP_54090).
2) Citrate <=> Isocitrate. Citrate <=> cis-Aconitate + H2O (R01325, EC 4.2.1.3). Catalysed by aconitate hydratase A / 2-methylisocitrate dehydratase: acnA (ElP_65270). Then: Isocitrate <=> cis-Aconitate + H2O (R01900, EC 4.2.1.3). Catalysed by aconitate hydratase A / 2-methylisocitrate dehydratase: acnA. Alternatively: Citrate <=> Isocitrate (R01324, EC 4.2.1.3). Catalysed by aconitate hydratase A / 2-methylisocitrate dehydratase: acnA.
3) Isocitrate => 2-Oxoglutarate. Isocitrate + NADP+ <=> Oxalosuccinate + NADPH + H+ (R01899, EC 1.1.1.42). Catalysed by isocitrate dehydrogenase: icd (ElP_61060). Then: Oxalosuccinate <=> 2-Oxoglutarate + CO2 (R00268, EC 1.1.1.42). Catalysed by isocitrate dehydrogenase: icd. Alternatively: Isocitrate + NADP+ <=> 2-Oxoglutarate + CO2 + NADPH + H+ (R00267, EC 1.1.1.42). Catalysed by isocitrate dehydrogenase: icd. Alternatively: Isocitrate + NAD+ <=> 2-Oxoglutarate + CO2 + NADH + H+ (R00709, EC 1.1.1.41). Catalysed by isocitrate dehydrogenase (NAD+): hicd (ElP_62840).
4) 2-Oxoglutarate + Enzyme N6-(lipoyl)lysine => [Dihydrolipoyllysine-residue succinyltransferase] S-succinyldihydrolipoyllysine. 2-Oxoglutarate + Thiamin diphosphate <=> 3-Carboxy-1-hydroxypropyl-ThPP + CO2 (R00621, EC 1.2.4.2). Catalysed by 2-oxoglutarate dehydrogenase E1 component: kgd (ElP_65160). Then: 3-Carboxy-1-hydroxypropyl-ThPP + Enzyme N6-(lipoyl)lysine <=> [Dihydrolipoyllysine-residue succinyltransferase] S-succinyldihydrolipoyllysine + Thiamin diphosphate (R03316, EC 1.2.4.2). Catalysed by 2-oxoglutarate dehydrogenase E1 component: kgd. Alternatively: 2-Oxoglutarate + Enzyme N6-(lipoyl)lysine <=> [Dihydrolipoyllysine-residue succinyltransferase] S-succinyldihydrolipoyllysine + CO2 (R01700, EC 1.2.4.2). Catalysed by 2-oxoglutarate dehydrogenase E1 component: kgd.
5) [Dihydrolipoyllysine-residue succinyltransferase] S-succinyldihydrolipoyllysine <=> Succinyl-CoA + Enzyme N6-(dihydrolipoyl)lysine. Succinyl-CoA + Enzyme N6-(dihydrolipoyl)lysine <=> CoA + [Dihydrolipoyllysine-residue succinyltransferase] S-succinyldihydrolipoyllysine (R02570, EC 2.3.1.61). Catalysed by 2-oxoglutarate dehydrogenase E2 component (dihydrolipoamide succinyltransferase): sucB (ElP_65180).
6) Enzyme N6-(dihydrolipoyl)lysine <=> Enzyme N6-(lipoyl)lysine. Enzyme N6-(dihydrolipoyl)lysine + NAD+ <=> Enzyme N6-(lipoyl)lysine + NADH + H+ (R07618, EC 1.8.1.4). Catalysed by dihydrolipoyl dehydrogenase: lpd3 (ElP_65190), lpd (ElP_65210).
- Alternative to steps 4-5: 2-Oxoglutarate <=> Succinyl-CoA. 2 Reduced ferredoxin + Succinyl-CoA + CO2 + 2 H+ <=> 2 Oxidized ferredoxin + 2-Oxoglutarate + CoA (R01197, EC 1.2.7.11, 1.2.7.3). Catalysed by 2-oxoglutarate/2-oxoacid ferredoxin oxidoreductase subunit alpha: korA (ElP_31090); 2-oxoglutarate/2-oxoacid ferredoxin oxidoreductase subunit beta: korB (ElP_31080).
7) Succinyl-CoA <=> Succinate. ATP + Succinate + CoA <=> ADP + Orthophosphate + Succinyl-CoA (R00405, EC 6.2.1.5). Catalysed by succinyl-CoA synthetase alpha subunit: sucD_3 (ElP_46940); succinyl-CoA synthetase beta subunit: sucC (ElP_46930).
8) Succinate <=> Fumarate. Quinone + Succinate <=> Hydroquinone + Fumarate (R02164, EC 1.3.5.1). Catalysed by succinate dehydrogenase flavoprotein subunit: frdA (ElP_61330); succinate dehydrogenase iron-sulfur subunit: frdB (ElP_61340); succinate dehydrogenase cytochrome b subunit: ElP_61320.
9) Fumarate <=> (S)-Malate. (S)-Malate <=> Fumarate + H2O (R01082, EC 4.2.1.2). Catalysed by fumarate hydratase, class II: fumC (ElP_15510).
10) (S)-Malate <=> Oxaloacetate. (S)-Malate + NAD+ <=> Oxaloacetate + NADH + H+ (R00342, EC 1.1.1.37). Catalysed by malate dehydrogenase: mdh (ElP_11840).

Pyruvate oxidation, pyruvate => acetyl-CoA (module M00307, complete in this genome):
1) Pyruvate + Thiamin diphosphate => 2-(alpha-Hydroxyethyl)thiamine diphosphate. Pyruvate + Thiamin diphosphate <=> 2-(alpha-Hydroxyethyl)thiamine diphosphate + CO2 (R00014, EC 1.2.4.1). Catalysed by pyruvate dehydrogenase E1 component subunit alpha: acoA (ElP_65260); pyruvate dehydrogenase E1 component subunit beta: bfmBAB_2 (ElP_65250).
2) 2-(alpha-Hydroxyethyl)thiamine diphosphate + Enzyme N6-(lipoyl)lysine <=> [Dihydrolipoyllysine-residue acetyltransferase] S-acetyldihydrolipoyllysine + Thiamin diphosphate (R03270, EC 1.2.4.1). Catalysed by pyruvate dehydrogenase E1 component subunit alpha: acoA; pyruvate dehydrogenase E1 component subunit beta: bfmBAB_2.
3) [Dihydrolipoyllysine-residue acetyltransferase] S-acetyldihydrolipoyllysine <=> Acetyl-CoA + Enzyme N6-(dihydrolipoyl)lysine. Acetyl-CoA + Enzyme N6-(dihydrolipoyl)lysine <=> CoA + [Dihydrolipoyllysine-residue acetyltransferase] S-acetyldihydrolipoyllysine (R02569, EC 2.3.1.12). Catalysed by pyruvate dehydrogenase E2 component (dihydrolipoyllysine-residue acetyltransferase): pdhC (ElP_65240).
- Alternative to steps 1-3: Pyruvate => Acetyl-CoA. Pyruvate + CoA + NAD+ <=> Acetyl-CoA + CO2 + NADH + H+ (R00209, EC 1.2.1.104). Catalysed by pyruvate dehydrogenase E1 component subunit alpha: acoA; pyruvate dehydrogenase E1 component subunit beta: bfmBAB_2; dihydrolipoyl dehydrogenase: lpd3, lpd; pyruvate dehydrogenase E2 component (dihydrolipoyllysine-residue acetyltransferase): pdhC. Alternatively: 2 Reduced ferredoxin + Acetyl-CoA + CO2 + 2 H+ <=> 2 Oxidized ferredoxin + Pyruvate + CoA (R01196, EC 1.2.7.1, 1.2.7.11). Catalysed by 2-oxoglutarate/2-oxoacid ferredoxin oxidoreductase subunit alpha: korA; 2-oxoglutarate/2-oxoacid ferredoxin oxidoreductase subunit beta: korB; pyruvate-ferredoxin/flavodoxin oxidoreductase: nifJ (ElP_32910). Alternatively: Pyruvate + CoA + Oxidized flavodoxin <=> Acetyl-CoA + CO2 + Reduced flavodoxin (R10866, EC 1.2.8.1). Catalysed by pyruvate-ferredoxin/flavodoxin oxidoreductase: nifJ.
4) Enzyme N6-(dihydrolipoyl)lysine <=> Enzyme N6-(lipoyl)lysine. Reaction R07618 (lpd3, lpd), as in step 6 of module M00009.

Further reactions:
- Oxaloacetate => Phosphoenolpyruvate. ATP + Oxaloacetate <=> ADP + Phosphoenolpyruvate + CO2 (R00341, EC 4.1.1.49). Catalysed by phosphoenolpyruvate carboxykinase (ATP): pckA (ElP_63690).
- Pyruvate => Oxaloacetate. ATP + Pyruvate + HCO3- <=> ADP + Orthophosphate + Oxaloacetate (R00344, EC 6.4.1.1). Catalysed by pyruvate carboxylase: cfiB (ElP_12220).

Modules complete in this genome:
- Citrate cycle, first carbon oxidation, oxaloacetate => 2-oxoglutarate (M00010)
- Citrate cycle, second carbon oxidation, 2-oxoglutarate => oxaloacetate (M00011)
- Citrate cycle (TCA cycle, Krebs cycle) (M00009)
- Pyruvate oxidation, pyruvate => acetyl-CoA (M00307)
- Methylcitrate cycle (M00982)
